7-cyano-7-deazaguanine biosynthesis in Propionivibrio dicarboxylicus

Class: Purine metabolism. Proteins placed by automatic annotation (unreviewed entries).

Member: 6-carboxytetrahydropterin synthase (EC 4.1.2.50). Genes: SAMN05660652_02090 (A0A1G8EBJ5)
  7,8-dihydroneopterin 3'-triphosphate + H2O = 6-carboxy-5,6,7,8-tetrahydropterin + triphosphate + acetaldehyde + 2 H(+) [RHEA:27966]
Member: 7-carboxy-7-deazaguanine synthase (EC 4.3.99.3). Genes: queE (SAMN05660652_03626, A0A1G8LGQ3)
  6-carboxy-5,6,7,8-tetrahydropterin + H(+) = 7-carboxy-7-carbaguanine + NH4(+) [RHEA:27974]
Member: 7-cyano-7-deazaguanine synthase (EC 6.3.4.20). Genes: queC (SAMN05660652_03624, A0A1G8LF66)
  7-carboxy-7-carbaguanine + NH4(+) + 2 ATP = 7-cyano-7-carbaguanine + 2 AMP + 2 diphosphate + 2 H(+) [RHEA:27982]
